Menaquinone biosynthesis in Aminomonas paucivorans DSM 12260

Genome GCF_000165795.1 (Synergistota); 3 of 12 orthologous groups present.

- MenH, 2-succinyl-6-hydroxy-2,4-cyclohexadiene-1-carboxylate synthase (COG0596; EC 4.2.99.20): APAU_RS01620 (WP_006299911.1, 300 aa)
  5-enolpyruvoyl-6-hydroxy-2-succinyl-cyclohex-3-ene-1-carboxylate = (1R,6R)-6-hydroxy-2-succinyl-cyclohexa-2,4-diene-1-carboxylate + pyruvate
- MenE/FadK, O-succinylbenzoic acid-CoA ligase (COG0318; EC 6.2.1.26): APAU_RS02915 (WP_006300183.1, 491 aa), APAU_RS10910 (WP_006301811.1, 493 aa)
  2-succinylbenzoate + ATP + CoA = 2-succinylbenzoyl-CoA + AMP + diphosphate
- FadM, 1,4-dihydroxy-2-naphthoyl-CoA hydrolase (COG0824; EC 3.1.2.28): APAU_RS04960 (WP_006300605.1, 135 aa)
  1,4-dihydroxy-2-naphthoyl-CoA + H2O = 1,4-dihydroxy-2-naphthoate + CoA + H(+)
Not found in this genome: MenF (COG1169), MenD (COG1165), MenC (COG1441), MenB (COG0447), MenA (COG1575), MqnA (COG1427), Add (COG1816), MtnN (COG0775), MqnD (COG2107)
